A KEGG organism pathway
Organism: Nostoc cf. commune (Prokaryotes > Bacteria > Cyanobacteriota > Nostoc)
Projected from a reference pathway through KEGG orthologs, so not all of it need apply to this organism.
Only part of this genome's gene assignments is listed here.

[Reaction sequence 1]
Step 1: Acetyl-[acyl-carrier protein] + Malonyl-[acyl-carrier protein] => Acetoacetyl-[acp]. Acetyl-[acyl-carrier protein] + Malonyl-[acyl-carrier protein] <=> Acetoacetyl-[acp] + CO2 + Acyl-carrier protein (R04355, EC 2.3.1.179). Catalysed by 3-oxoacyl-[acyl-carrier-protein] synthase II: ANSO36C_48100.
Step 2: Acetoacetyl-[acp] <=> (3R)-3-Hydroxybutanoyl-[acyl-carrier protein]. (3R)-3-Hydroxybutanoyl-[acyl-carrier protein] + NADP+ <=> Acetoacetyl-[acp] + NADPH + H+ (R04533, EC 1.1.1.100). Catalysed by 3-oxoacyl-[acyl-carrier protein] reductase: fabG (ANSO36C_52920).
Step 3: (3R)-3-Hydroxybutanoyl-[acyl-carrier protein] <=> But-2-enoyl-[acyl-carrier protein]. (3R)-3-Hydroxybutanoyl-[acyl-carrier protein] <=> But-2-enoyl-[acyl-carrier protein] + H2O (R04428, EC 4.2.1.59). Catalysed by 3-hydroxyacyl-[acyl-carrier-protein] dehydratase: fabZ (ANSO36C_05150).
Step 4: But-2-enoyl-[acyl-carrier protein] <=> Butyryl-[acp]. Butyryl-[acp] + NAD+ <=> But-2-enoyl-[acyl-carrier protein] + NADH + H+ (R04429, EC 1.3.1.9). Catalysed by enoyl-[acyl-carrier protein] reductase I: ANSO36C_11740. Alternatively: Butyryl-[acp] + NADP+ <=> But-2-enoyl-[acyl-carrier protein] + NADPH + H+ (R04430, EC 1.3.1.10). Catalysed by enoyl-[acyl-carrier protein] reductase I: ANSO36C_11740.
Step 5: Butyryl-[acp] + Malonyl-[acyl-carrier protein] => 3-Oxohexanoyl-[acp]. Butyryl-[acp] + Malonyl-[acyl-carrier protein] <=> 3-Oxohexanoyl-[acp] + CO2 + Acyl-carrier protein (R04952, EC 2.3.1.179). Catalysed by 3-oxoacyl-[acyl-carrier-protein] synthase II: ANSO36C_48100.
Step 6: 3-Oxohexanoyl-[acp] <=> (3R)-3-Hydroxyhexanoyl-[acyl-carrier protein]. (3R)-3-Hydroxyhexanoyl-[acyl-carrier protein] + NADP+ <=> 3-Oxohexanoyl-[acp] + NADPH + H+ (R04953, EC 1.1.1.100). Catalysed by 3-oxoacyl-[acyl-carrier protein] reductase: fabG.
Step 7: (3R)-3-Hydroxyhexanoyl-[acyl-carrier protein] <=> trans-Hex-2-enoyl-[acp]. (3R)-3-Hydroxyhexanoyl-[acyl-carrier protein] <=> trans-Hex-2-enoyl-[acp] + H2O (R04954, EC 4.2.1.59). Catalysed by 3-hydroxyacyl-[acyl-carrier-protein] dehydratase: fabZ.
Step 8: trans-Hex-2-enoyl-[acp] <=> Hexanoyl-[acp]. Hexanoyl-[acp] + NAD+ <=> trans-Hex-2-enoyl-[acp] + NADH + H+ (R04955, EC 1.3.1.9). Catalysed by enoyl-[acyl-carrier protein] reductase I: ANSO36C_11740. Alternatively: Hexanoyl-[acp] + NADP+ <=> trans-Hex-2-enoyl-[acp] + NADPH + H+ (R04956, EC 1.3.1.10). Catalysed by enoyl-[acyl-carrier protein] reductase I: ANSO36C_11740.
Step 9: Hexanoyl-[acp] + Malonyl-[acyl-carrier protein] => 3-Oxooctanoyl-[acp]. Hexanoyl-[acp] + Malonyl-[acyl-carrier protein] <=> 3-Oxooctanoyl-[acp] + CO2 + Acyl-carrier protein (R04957, EC 2.3.1.179). Catalysed by 3-oxoacyl-[acyl-carrier-protein] synthase II: ANSO36C_48100.
Step 10: 3-Oxooctanoyl-[acp] <=> (3R)-3-Hydroxyoctanoyl-[acyl-carrier protein]. (3R)-3-Hydroxyoctanoyl-[acyl-carrier protein] + NADP+ <=> 3-Oxooctanoyl-[acp] + NADPH + H+ (R04536, EC 1.1.1.100). Catalysed by 3-oxoacyl-[acyl-carrier protein] reductase: fabG.
Step 11: (3R)-3-Hydroxyoctanoyl-[acyl-carrier protein] <=> trans-Oct-2-enoyl-[acp]. (3R)-3-Hydroxyoctanoyl-[acyl-carrier protein] <=> trans-Oct-2-enoyl-[acp] + H2O (R04537, EC 4.2.1.59). Catalysed by 3-hydroxyacyl-[acyl-carrier-protein] dehydratase: fabZ.
Step 12: trans-Oct-2-enoyl-[acp] <=> Octanoyl-[acp]. Octanoyl-[acp] + NAD+ <=> trans-Oct-2-enoyl-[acp] + NADH + H+ (R04958, EC 1.3.1.9). Catalysed by enoyl-[acyl-carrier protein] reductase I: ANSO36C_11740. Alternatively: Octanoyl-[acp] + NADP+ <=> trans-Oct-2-enoyl-[acp] + NADPH + H+ (R04959, EC 1.3.1.10). Catalysed by enoyl-[acyl-carrier protein] reductase I: ANSO36C_11740.
Step 13: Octanoyl-[acp] + Malonyl-[acyl-carrier protein] => 3-Oxodecanoyl-[acp]. Octanoyl-[acp] + Malonyl-[acyl-carrier protein] <=> 3-Oxodecanoyl-[acp] + CO2 + Acyl-carrier protein (R04960, EC 2.3.1.179). Catalysed by 3-oxoacyl-[acyl-carrier-protein] synthase II: ANSO36C_48100.
Step 14: 3-Oxodecanoyl-[acp] <=> (3R)-3-Hydroxydecanoyl-[acyl-carrier protein]. (3R)-3-Hydroxydecanoyl-[acyl-carrier protein] + NADP+ <=> 3-Oxodecanoyl-[acp] + NADPH (R04534, EC 1.1.1.100). Catalysed by 3-oxoacyl-[acyl-carrier protein] reductase: fabG.
Step 15: (3R)-3-Hydroxydecanoyl-[acyl-carrier protein] <=> trans-Dec-2-enoyl-[acp]. (3R)-3-Hydroxydecanoyl-[acyl-carrier protein] <=> trans-Dec-2-enoyl-[acp] + H2O (R04535, EC 4.2.1.59). Catalysed by 3-hydroxyacyl-[acyl-carrier-protein] dehydratase: fabZ.
Step 16: trans-Dec-2-enoyl-[acp] <=> Decanoyl-[acp]. Decanoyl-[acp] + NAD+ <=> trans-Dec-2-enoyl-[acp] + NADH + H+ (R04961, EC 1.3.1.9). Catalysed by enoyl-[acyl-carrier protein] reductase I: ANSO36C_11740. Alternatively: Decanoyl-[acp] + NADP+ <=> trans-Dec-2-enoyl-[acp] + NADPH + H+ (R04962, EC 1.3.1.10). Catalysed by enoyl-[acyl-carrier protein] reductase I: ANSO36C_11740.
Step 17: Decanoyl-[acp] + Malonyl-[acyl-carrier protein] => 3-Oxododecanoyl-[acp]. Decanoyl-[acp] + Malonyl-[acyl-carrier protein] <=> 3-Oxododecanoyl-[acp] + CO2 + Acyl-carrier protein (R04963, EC 2.3.1.179). Catalysed by 3-oxoacyl-[acyl-carrier-protein] synthase II: ANSO36C_48100.
Step 18: 3-Oxododecanoyl-[acp] <=> (3R)-3-Hydroxydodecanoyl-[acyl-carrier protein]. (3R)-3-Hydroxydodecanoyl-[acyl-carrier protein] + NADP+ <=> 3-Oxododecanoyl-[acp] + NADPH + H+ (R04964, EC 1.1.1.100). Catalysed by 3-oxoacyl-[acyl-carrier protein] reductase: fabG.
Step 19: (3R)-3-Hydroxydodecanoyl-[acyl-carrier protein] <=> trans-Dodec-2-enoyl-[acp]. (3R)-3-Hydroxydodecanoyl-[acyl-carrier protein] <=> trans-Dodec-2-enoyl-[acp] + H2O (R04965, EC 4.2.1.59). Catalysed by 3-hydroxyacyl-[acyl-carrier-protein] dehydratase: fabZ.
Step 20: trans-Dodec-2-enoyl-[acp] <=> Dodecanoyl-[acyl-carrier protein]. Dodecanoyl-[acyl-carrier protein] + NAD+ <=> trans-Dodec-2-enoyl-[acp] + NADH + H+ (R04724, EC 1.3.1.9). Catalysed by enoyl-[acyl-carrier protein] reductase I: ANSO36C_11740. Alternatively: Dodecanoyl-[acyl-carrier protein] + NADP+ <=> trans-Dodec-2-enoyl-[acp] + NADPH + H+ (R04725, EC 1.3.1.10). Catalysed by enoyl-[acyl-carrier protein] reductase I: ANSO36C_11740.
Step 21: Dodecanoyl-[acyl-carrier protein] + Malonyl-[acyl-carrier protein] => 3-Oxotetradecanoyl-[acp]. Dodecanoyl-[acyl-carrier protein] + Malonyl-[acyl-carrier protein] <=> 3-Oxotetradecanoyl-[acp] + CO2 + Acyl-carrier protein (R04726, EC 2.3.1.179). Catalysed by 3-oxoacyl-[acyl-carrier-protein] synthase II: ANSO36C_48100.
Step 22: 3-Oxotetradecanoyl-[acp] <=> (3R)-3-Hydroxytetradecanoyl-[acyl-carrier protein]. (3R)-3-Hydroxytetradecanoyl-[acyl-carrier protein] + NADP+ <=> 3-Oxotetradecanoyl-[acp] + NADPH + H+ (R04566, EC 1.1.1.100). Catalysed by 3-oxoacyl-[acyl-carrier protein] reductase: fabG.
Step 23: (3R)-3-Hydroxytetradecanoyl-[acyl-carrier protein] <=> trans-Tetradec-2-enoyl-[acp]. (3R)-3-Hydroxytetradecanoyl-[acyl-carrier protein] <=> trans-Tetradec-2-enoyl-[acp] + H2O (R04568, EC 4.2.1.59). Catalysed by 3-hydroxyacyl-[acyl-carrier-protein] dehydratase: fabZ.
Step 24: trans-Tetradec-2-enoyl-[acp] <=> Tetradecanoyl-[acp]. Tetradecanoyl-[acp] + NAD+ <=> trans-Tetradec-2-enoyl-[acp] + NADH + H+ (R04966, EC 1.3.1.9). Catalysed by enoyl-[acyl-carrier protein] reductase I: ANSO36C_11740. Alternatively: Tetradecanoyl-[acp] + NADP+ <=> trans-Tetradec-2-enoyl-[acp] + NADPH + H+ (R04967, EC 1.3.1.10). Catalysed by enoyl-[acyl-carrier protein] reductase I: ANSO36C_11740.
Step 25: Tetradecanoyl-[acp] + Malonyl-[acyl-carrier protein] => 3-Oxohexadecanoyl-[acp]. Tetradecanoyl-[acp] + Malonyl-[acyl-carrier protein] <=> 3-Oxohexadecanoyl-[acp] + CO2 + Acyl-carrier protein (R04968, EC 2.3.1.179). Catalysed by 3-oxoacyl-[acyl-carrier-protein] synthase II: ANSO36C_48100.
Step 26: 3-Oxohexadecanoyl-[acp] <=> (3R)-3-Hydroxypalmitoyl-[acyl-carrier protein]. (3R)-3-Hydroxypalmitoyl-[acyl-carrier protein] + NADP+ <=> 3-Oxohexadecanoyl-[acp] + NADPH + H+ (R04543, EC 1.1.1.100). Catalysed by 3-oxoacyl-[acyl-carrier protein] reductase: fabG.
Step 27: (3R)-3-Hydroxypalmitoyl-[acyl-carrier protein] <=> trans-Hexadec-2-enoyl-[acp]. (3R)-3-Hydroxypalmitoyl-[acyl-carrier protein] <=> trans-Hexadec-2-enoyl-[acp] + H2O (R04544, EC 4.2.1.59). Catalysed by 3-hydroxyacyl-[acyl-carrier-protein] dehydratase: fabZ.
Step 28: trans-Hexadec-2-enoyl-[acp] <=> Hexadecanoyl-[acp]. Hexadecanoyl-[acp] + NAD+ <=> trans-Hexadec-2-enoyl-[acp] + NADH + H+ (R04969, EC 1.3.1.9). Catalysed by enoyl-[acyl-carrier protein] reductase I: ANSO36C_11740. Alternatively: Hexadecanoyl-[acp] + NADP+ <=> trans-Hexadec-2-enoyl-[acp] + NADPH + H+ (R04970, EC 1.3.1.10). Catalysed by enoyl-[acyl-carrier protein] reductase I: ANSO36C_11740.

[Reaction sequence 2 (genes listed for only part of it)]
Step 1: Acetyl-CoA <=> Malonyl-CoA. ATP + Acetyl-CoA + HCO3- <=> ADP + Orthophosphate + Malonyl-CoA (R00742, EC 6.4.1.2). Catalysed by acetyl-CoA carboxylase, biotin carboxylase subunit: accC (ANSO36C_42660); acetyl-CoA carboxylase carboxyl transferase subunit alpha: accA (ANSO36C_19380); acetyl-CoA carboxylase carboxyl transferase subunit beta: accD (ANSO36C_53630); acetyl-CoA carboxylase biotin carboxyl carrier protein: accB (ANSO36C_25500).
Step 2: Malonyl-CoA => Malonyl-[acyl-carrier protein]. Malonyl-CoA + Acyl-carrier protein <=> CoA + Malonyl-[acyl-carrier protein] (R01626, EC 2.3.1.39). Catalysed by [acyl-carrier-protein] S-malonyltransferase: fabD (ANSO36C_31950).
Step 3: From the substrate of step 1: Acetyl-CoA => Acetyl-[acyl-carrier protein]. Reaction R01624.
Step 4: Acetyl-[acyl-carrier protein] + Malonyl-[acyl-carrier protein] => Acetoacetyl-[acp]. Reaction R04355 (ANSO36C_48100), as in step 1 of reaction sequence 1.
  Alternative to steps 3-4: Acetyl-CoA + Malonyl-[acyl-carrier protein] => Acetoacetyl-[acp]. Acetyl-CoA + Malonyl-[acyl-carrier protein] <=> Acetoacetyl-[acp] + CoA + CO2 (R10707, EC 2.3.1.180). Catalysed by 3-oxoacyl-[acyl-carrier-protein] synthase III: fabH_1 (ANSO36C_28960), fabH_2 (ANSO36C_31940).

[Further reactions]
  Hexadecanoic acid => Palmitoyl-CoA. ATP + Hexadecanoic acid + CoA <=> AMP + Palmitoyl-CoA + Diphosphate (R01280, EC 6.2.1.3). Catalysed by long-chain-fatty-acid---CoA ligase: ANSO36C_04840.
  Acyl-[acyl-carrier protein] + Malonyl-[acyl-carrier protein] => 3-Oxoacyl-[acyl-carrier protein]. Acyl-[acyl-carrier protein] + Malonyl-[acyl-carrier protein] <=> 3-Oxoacyl-[acyl-carrier protein] + CO2 + Acyl-carrier protein (R02768, EC 2.3.1.179). Catalysed by 3-oxoacyl-[acyl-carrier-protein] synthase II: ANSO36C_48100.
  3-Oxoacyl-[acyl-carrier protein] <=> (3R)-3-Hydroxyacyl-[acyl-carrier protein]. (3R)-3-Hydroxyacyl-[acyl-carrier protein] + NADP+ <=> 3-Oxoacyl-[acyl-carrier protein] + NADPH + H+ (R02767, EC 1.1.1.100). Catalysed by 3-oxoacyl-[acyl-carrier protein] reductase: fabG.
  (3R)-3-Hydroxyacyl-[acyl-carrier protein] <=> trans-2,3-Dehydroacyl-[acyl-carrier protein]. (3R)-3-Hydroxyacyl-[acyl-carrier protein] <=> trans-2,3-Dehydroacyl-[acyl-carrier protein] + H2O (R10208, EC 4.2.1.59). Catalysed by 3-hydroxyacyl-[acyl-carrier-protein] dehydratase: fabZ.
  trans-2,3-Dehydroacyl-[acyl-carrier protein] <=> Acyl-[acyl-carrier protein]. Acyl-[acyl-carrier protein] + NAD+ <=> trans-2,3-Dehydroacyl-[acyl-carrier protein] + NADH + H+ (R01403, EC 1.3.1.9). Catalysed by enoyl-[acyl-carrier protein] reductase I: ANSO36C_11740.
  trans-2,3-Dehydroacyl-[acyl-carrier protein] <=> Acyl-[acyl-carrier protein]. Acyl-[acyl-carrier protein] + NADP+ <=> trans-2,3-Dehydroacyl-[acyl-carrier protein] + NADPH + H+ (R01404, EC 1.3.1.10). Catalysed by enoyl-[acyl-carrier protein] reductase I: ANSO36C_11740.
  Hexadecanoyl-[acp] + Malonyl-[acyl-carrier protein] => 3-Oxostearoyl-[acp]. Hexadecanoyl-[acp] + Malonyl-[acyl-carrier protein] <=> 3-Oxostearoyl-[acp] + Acyl-carrier protein + CO2 (R07762, EC 2.3.1.179). Catalysed by 3-oxoacyl-[acyl-carrier-protein] synthase II: ANSO36C_48100.
  3-Oxostearoyl-[acp] <=> (3R)-3-Hydroxyoctadecanoyl-[acyl-carrier protein]. 3-Oxostearoyl-[acp] + NADPH + H+ <=> (3R)-3-Hydroxyoctadecanoyl-[acyl-carrier protein] + NADP+ (R07763, EC 1.1.1.100). Catalysed by 3-oxoacyl-[acyl-carrier protein] reductase: fabG.
  (3R)-3-Hydroxyoctadecanoyl-[acyl-carrier protein] <=> (2E)-Octadecenoyl-[acp]. (3R)-3-Hydroxyoctadecanoyl-[acyl-carrier protein] <=> (2E)-Octadecenoyl-[acp] + H2O (R07764, EC 2.3.1.-, 4.2.1.-). Catalysed by 3-hydroxyacyl-[acyl-carrier-protein] dehydratase: fabZ.
  (2E)-Octadecenoyl-[acp] <=> Octadecanoyl-[acyl-carrier protein]. (2E)-Octadecenoyl-[acp] + NADH + H+ <=> Octadecanoyl-[acyl-carrier protein] + NAD+ (R07765, EC 1.3.1.9). Catalysed by enoyl-[acyl-carrier protein] reductase I: ANSO36C_11740.
  Long-chain fatty acid => Long-chain acyl-CoA. ATP + Long-chain fatty acid + CoA <=> AMP + Diphosphate + Long-chain acyl-CoA (R00390, EC 6.2.1.3). Catalysed by long-chain-fatty-acid---CoA ligase: ANSO36C_04840.
  Malonate => Malonyl-CoA. ATP + Malonate + CoA <=> AMP + Diphosphate + Malonyl-CoA (R12300, EC 6.2.1.76, 6.2.1.-). Catalysed by malonyl-CoA/methylmalonyl-CoA synthetase: ANSO36C_18980.

The pathway described above: Fatty acid biosynthesis - Nostoc cf. commune
KEGG pathway ncf00061
Class: Metabolism > Lipid metabolism

[Modules complete in this genome]
  beta-Oxidation, acyl-CoA synthesis (M00086)
  Fatty acid biosynthesis, initiation (M00082)
  Fatty acid biosynthesis, elongation (M00083)
